Citric Acid Cycle in Rickettsia canadensis str McKiel
Subsystem of EMBL GEMs Rickettsia canadensis str McKiel, a genome-scale metabolic model of Rickettsia canadensis str McKiel. It holds 8 reactions and 7 genes.
The model file names no subsystems; reactions are grouped by the subsystem or pathway that their identifiers have in BiGG, VMH, KEGG or MetaCyc, so a group may be only a fragment of its pathway.

- Coenzyme A + S Succinyldihydrolipoamide -> Succinyl-CoA + Dihydrolipoamide in the cytosol. Oxoglutarate dehydrogenase (dihydrolipoamide S-succinyltransferase) (EC 2.3.1.61), encoded by WP_012148336.1.
- ATP + Coenzyme A + Succinate <-> ADP + Phosphate + Succinyl-CoA in the cytosol. Succinyl-CoA synthetase (ADP-forming) (EC 6.2.1.5), encoded by WP_012148767.1 and WP_012148768.1.
- Fumarate + H2O <-> L-Malate in the cytosol. Fumarase (EC 4.2.1.2), encoded by WP_012148999.1.
- L-Malate + Nicotinamide adenine dinucleotide <-> H+ + Nicotinamide adenine dinucleotide - reduced + Oxaloacetate in the cytosol. Malate dehydrogenase (EC 1.1.1.37), encoded by WP_012148836.1.
- Acetyl-CoA + H2O + Oxaloacetate -> Citrate + Coenzyme A + H+ in the cytosol. Citrate synthase (EC 2.3.3.3), encoded by WP_012149192.1.
- Citrate <-> Isocitrate in the cytosol. Aconitase (EC 4.2.1.3), encoded by WP_012149130.1.
- Cis-Aconitate + H2O <-> Isocitrate in the cytosol. Aconitase (half-reaction B, Isocitrate hydro-lyase) (EC 4.2.1.3), encoded by WP_012149130.1.
- Citrate <-> Cis-Aconitate + H2O in the cytosol. Aconitase (half-reaction A, Citrate hydro-lyase) (EC 4.2.1.3), encoded by WP_012149130.1.